Menaquinone biosynthesis in Lacunisphaera limnophila

Class: Quinol/quinone metabolism. Proteins placed by automatic annotation (unreviewed entries).

Sub-pathway: menaquinol from 1,4-dihydroxy-2-naphthoate
Step 1 of 2: 1,4-dihydroxy-2-naphthoate polyprenyltransferase (EC 2.5.1.74). Genes: menA (Verru16b_02594, A0A1D8AXA2)
  an all-trans-polyprenyl diphosphate + 1,4-dihydroxy-2-naphthoate + H(+) = a 2-demethylmenaquinol + CO2 + diphosphate [RHEA:26478]
Step 2 of 2: demethylmenaquinone methyltransferase (EC 2.1.1.163). Genes: ubiE_2 (Verru16b_03378, A0A1D8AZF4)
  a 2-demethylmenaquinol + S-adenosyl-L-methionine = a menaquinol + S-adenosyl-L-homocysteine + H(+) [RHEA:42640]

Not placed at a step:
Member: o-succinylbenzoate synthase (EC 4.2.1.113). Genes: ykfB (Verru16b_02897, A0A1D8AY57)
  (1R,6R)-6-hydroxy-2-succinyl-cyclohexa-2,4-diene-1-carboxylate = 2-succinylbenzoate + H2O [RHEA:10196]
Member: 2-succinyl-5-enolpyruvyl-6-hydroxy-3-cyclohexene-1-carboxylic-acid synthase (EC 2.2.1.9). Genes: menD (Verru16b_02462, A0A1D8AWX3)
  isochorismate + 2-oxoglutarate + H(+) = 5-enolpyruvoyl-6-hydroxy-2-succinyl-cyclohex-3-ene-1-carboxylate + CO2 [RHEA:25593]
Member: 1,4-dihydroxy-2-naphthoyl-CoA synthase (EC 4.1.3.36). Genes: menB (Verru16b_02465, A0A1D8AWX6)
  2-succinylbenzoyl-CoA + H(+) = 1,4-dihydroxy-2-naphthoyl-CoA + H2O [RHEA:26562]
